Fatty acid biosynthesis - Pseudomonas tremae
KEGG pathway ptre00061
Organism: Pseudomonas tremae (Prokaryotes > Bacteria > other Gammaproteobacteria > Pseudomonas)
Derived from the reference map by orthology, which does not show that the pathway is active here.
Only part of this genome's gene assignments is listed here.
Class: Metabolism > Lipid metabolism

Fatty acid biosynthesis, elongation (module M00083, complete in this genome)
1) Acetyl-[acyl-carrier protein] + Malonyl-[acyl-carrier protein] => Acetoacetyl-[acp]. Acetyl-[acyl-carrier protein] + Malonyl-[acyl-carrier protein] <=> Acetoacetyl-[acp] + CO2 + Acyl-carrier protein (R04355, EC 2.3.1.41). Catalysed by 3-oxoacyl-[acyl-carrier-protein] synthase I: fabB (I9H09_15550).
2) Acetoacetyl-[acp] <=> (3R)-3-Hydroxybutanoyl-[acyl-carrier protein]. Reaction R04533.
3) (3R)-3-Hydroxybutanoyl-[acyl-carrier protein] <=> But-2-enoyl-[acyl-carrier protein]. (3R)-3-Hydroxybutanoyl-[acyl-carrier protein] <=> But-2-enoyl-[acyl-carrier protein] + H2O (R04428, EC 4.2.1.59). Catalysed by 3-hydroxyacyl-[acyl-carrier protein] dehydratase / trans-2-decenoyl-[acyl-carrier protein] isomerase: fabA (I9H09_15545); 3-hydroxyacyl-[acyl-carrier-protein] dehydratase: fabZ (I9H09_06650).
4) But-2-enoyl-[acyl-carrier protein] <=> Butyryl-[acp]. Reaction R04429 or R04430.
5) Butyryl-[acp] + Malonyl-[acyl-carrier protein] => 3-Oxohexanoyl-[acp]. Butyryl-[acp] + Malonyl-[acyl-carrier protein] <=> 3-Oxohexanoyl-[acp] + CO2 + Acyl-carrier protein (R04952, EC 2.3.1.41). Catalysed by 3-oxoacyl-[acyl-carrier-protein] synthase I: fabB.
6) 3-Oxohexanoyl-[acp] <=> (3R)-3-Hydroxyhexanoyl-[acyl-carrier protein]. Reaction R04953.
7) (3R)-3-Hydroxyhexanoyl-[acyl-carrier protein] <=> trans-Hex-2-enoyl-[acp]. (3R)-3-Hydroxyhexanoyl-[acyl-carrier protein] <=> trans-Hex-2-enoyl-[acp] + H2O (R04954, EC 4.2.1.59). Catalysed by 3-hydroxyacyl-[acyl-carrier protein] dehydratase / trans-2-decenoyl-[acyl-carrier protein] isomerase: fabA; 3-hydroxyacyl-[acyl-carrier-protein] dehydratase: fabZ.
8) trans-Hex-2-enoyl-[acp] <=> Hexanoyl-[acp]. Reaction R04955 or R04956.
9) Hexanoyl-[acp] + Malonyl-[acyl-carrier protein] => 3-Oxooctanoyl-[acp]. Hexanoyl-[acp] + Malonyl-[acyl-carrier protein] <=> 3-Oxooctanoyl-[acp] + CO2 + Acyl-carrier protein (R04957, EC 2.3.1.41). Catalysed by 3-oxoacyl-[acyl-carrier-protein] synthase I: fabB.
10) 3-Oxooctanoyl-[acp] <=> (3R)-3-Hydroxyoctanoyl-[acyl-carrier protein]. Reaction R04536.
11) (3R)-3-Hydroxyoctanoyl-[acyl-carrier protein] <=> trans-Oct-2-enoyl-[acp]. (3R)-3-Hydroxyoctanoyl-[acyl-carrier protein] <=> trans-Oct-2-enoyl-[acp] + H2O (R04537, EC 4.2.1.59). Catalysed by 3-hydroxyacyl-[acyl-carrier protein] dehydratase / trans-2-decenoyl-[acyl-carrier protein] isomerase: fabA; 3-hydroxyacyl-[acyl-carrier-protein] dehydratase: fabZ.
12) trans-Oct-2-enoyl-[acp] <=> Octanoyl-[acp]. Reaction R04958 or R04959.
13) Octanoyl-[acp] + Malonyl-[acyl-carrier protein] => 3-Oxodecanoyl-[acp]. Octanoyl-[acp] + Malonyl-[acyl-carrier protein] <=> 3-Oxodecanoyl-[acp] + CO2 + Acyl-carrier protein (R04960, EC 2.3.1.41). Catalysed by 3-oxoacyl-[acyl-carrier-protein] synthase I: fabB.
14) 3-Oxodecanoyl-[acp] <=> (3R)-3-Hydroxydecanoyl-[acyl-carrier protein]. Reaction R04534.
15) (3R)-3-Hydroxydecanoyl-[acyl-carrier protein] <=> trans-Dec-2-enoyl-[acp]. (3R)-3-Hydroxydecanoyl-[acyl-carrier protein] <=> trans-Dec-2-enoyl-[acp] + H2O (R04535, EC 4.2.1.59). Catalysed by 3-hydroxyacyl-[acyl-carrier protein] dehydratase / trans-2-decenoyl-[acyl-carrier protein] isomerase: fabA; 3-hydroxyacyl-[acyl-carrier-protein] dehydratase: fabZ.
16) trans-Dec-2-enoyl-[acp] <=> Decanoyl-[acp]. Reaction R04961 or R04962.
17) Decanoyl-[acp] + Malonyl-[acyl-carrier protein] => 3-Oxododecanoyl-[acp]. Decanoyl-[acp] + Malonyl-[acyl-carrier protein] <=> 3-Oxododecanoyl-[acp] + CO2 + Acyl-carrier protein (R04963, EC 2.3.1.41). Catalysed by 3-oxoacyl-[acyl-carrier-protein] synthase I: fabB.
18) 3-Oxododecanoyl-[acp] <=> (3R)-3-Hydroxydodecanoyl-[acyl-carrier protein]. Reaction R04964.
19) (3R)-3-Hydroxydodecanoyl-[acyl-carrier protein] <=> trans-Dodec-2-enoyl-[acp]. (3R)-3-Hydroxydodecanoyl-[acyl-carrier protein] <=> trans-Dodec-2-enoyl-[acp] + H2O (R04965, EC 4.2.1.59). Catalysed by 3-hydroxyacyl-[acyl-carrier protein] dehydratase / trans-2-decenoyl-[acyl-carrier protein] isomerase: fabA; 3-hydroxyacyl-[acyl-carrier-protein] dehydratase: fabZ.
20) trans-Dodec-2-enoyl-[acp] <=> Dodecanoyl-[acyl-carrier protein]. Reaction R04724 or R04725.
21) Dodecanoyl-[acyl-carrier protein] + Malonyl-[acyl-carrier protein] => 3-Oxotetradecanoyl-[acp]. Dodecanoyl-[acyl-carrier protein] + Malonyl-[acyl-carrier protein] <=> 3-Oxotetradecanoyl-[acp] + CO2 + Acyl-carrier protein (R04726, EC 2.3.1.41). Catalysed by 3-oxoacyl-[acyl-carrier-protein] synthase I: fabB.
22) 3-Oxotetradecanoyl-[acp] <=> (3R)-3-Hydroxytetradecanoyl-[acyl-carrier protein]. Reaction R04566.
23) (3R)-3-Hydroxytetradecanoyl-[acyl-carrier protein] <=> trans-Tetradec-2-enoyl-[acp]. (3R)-3-Hydroxytetradecanoyl-[acyl-carrier protein] <=> trans-Tetradec-2-enoyl-[acp] + H2O (R04568, EC 4.2.1.59). Catalysed by 3-hydroxyacyl-[acyl-carrier protein] dehydratase / trans-2-decenoyl-[acyl-carrier protein] isomerase: fabA; 3-hydroxyacyl-[acyl-carrier-protein] dehydratase: fabZ.
24) trans-Tetradec-2-enoyl-[acp] <=> Tetradecanoyl-[acp]. Reaction R04966 or R04967.
25) Tetradecanoyl-[acp] + Malonyl-[acyl-carrier protein] => 3-Oxohexadecanoyl-[acp]. Tetradecanoyl-[acp] + Malonyl-[acyl-carrier protein] <=> 3-Oxohexadecanoyl-[acp] + CO2 + Acyl-carrier protein (R04968, EC 2.3.1.41). Catalysed by 3-oxoacyl-[acyl-carrier-protein] synthase I: fabB.
26) 3-Oxohexadecanoyl-[acp] <=> (3R)-3-Hydroxypalmitoyl-[acyl-carrier protein]. Reaction R04543.
27) (3R)-3-Hydroxypalmitoyl-[acyl-carrier protein] <=> trans-Hexadec-2-enoyl-[acp]. (3R)-3-Hydroxypalmitoyl-[acyl-carrier protein] <=> trans-Hexadec-2-enoyl-[acp] + H2O (R04544, EC 4.2.1.59). Catalysed by 3-hydroxyacyl-[acyl-carrier protein] dehydratase / trans-2-decenoyl-[acyl-carrier protein] isomerase: fabA; 3-hydroxyacyl-[acyl-carrier-protein] dehydratase: fabZ.
28) trans-Hexadec-2-enoyl-[acp] <=> Hexadecanoyl-[acp]. Reaction R04969 or R04970.

Further reactions
Acetyl-CoA <=> Malonyl-CoA. ATP + Acetyl-CoA + HCO3- <=> ADP + Orthophosphate + Malonyl-CoA (R00742, EC 6.4.1.2). Catalysed by acetyl-CoA carboxylase, biotin carboxylase subunit: accC (I9H09_20915); acetyl-CoA carboxylase carboxyl transferase subunit alpha: I9H09_06675.
Malonyl-CoA => Malonyl-[acyl-carrier protein]. Malonyl-CoA + Acyl-carrier protein <=> CoA + Malonyl-[acyl-carrier protein] (R01626, EC 2.3.1.39). Catalysed by [acyl-carrier-protein] S-malonyltransferase: fabD (I9H09_16655).
Hexadecanoic acid => Palmitoyl-CoA. ATP + Hexadecanoic acid + CoA <=> AMP + Palmitoyl-CoA + Diphosphate (R01280, EC 6.2.1.3). Catalysed by long-chain-fatty-acid---CoA ligase: I9H09_17805.
Acyl-[acyl-carrier protein] + Malonyl-[acyl-carrier protein] => 3-Oxoacyl-[acyl-carrier protein]. Acyl-[acyl-carrier protein] + Malonyl-[acyl-carrier protein] <=> 3-Oxoacyl-[acyl-carrier protein] + CO2 + Acyl-carrier protein (R02768, EC 2.3.1.41). Catalysed by 3-oxoacyl-[acyl-carrier-protein] synthase I: fabB.
(3R)-3-Hydroxyacyl-[acyl-carrier protein] <=> trans-2,3-Dehydroacyl-[acyl-carrier protein]. (3R)-3-Hydroxyacyl-[acyl-carrier protein] <=> trans-2,3-Dehydroacyl-[acyl-carrier protein] + H2O (R10208, EC 4.2.1.59). Catalysed by 3-hydroxyacyl-[acyl-carrier protein] dehydratase / trans-2-decenoyl-[acyl-carrier protein] isomerase: fabA; 3-hydroxyacyl-[acyl-carrier-protein] dehydratase: fabZ.
Hexadecanoyl-[acp] + Malonyl-[acyl-carrier protein] => 3-Oxostearoyl-[acp]. Hexadecanoyl-[acp] + Malonyl-[acyl-carrier protein] <=> 3-Oxostearoyl-[acp] + Acyl-carrier protein + CO2 (R07762, EC 2.3.1.41). Catalysed by 3-oxoacyl-[acyl-carrier-protein] synthase I: fabB.
(3R)-3-Hydroxyoctadecanoyl-[acyl-carrier protein] <=> (2E)-Octadecenoyl-[acp]. (3R)-3-Hydroxyoctadecanoyl-[acyl-carrier protein] <=> (2E)-Octadecenoyl-[acp] + H2O (R07764, EC 2.3.1.-, 4.2.1.-). Catalysed by 3-hydroxyacyl-[acyl-carrier-protein] dehydratase: fabZ.
trans-Dec-2-enoyl-[acp] <=> cis-Dec-3-enoyl-[acp] (R07639, EC 5.3.3.14). Catalysed by 3-hydroxyacyl-[acyl-carrier protein] dehydratase / trans-2-decenoyl-[acyl-carrier protein] isomerase: fabA.
Long-chain fatty acid => Long-chain acyl-CoA. ATP + Long-chain fatty acid + CoA <=> AMP + Diphosphate + Long-chain acyl-CoA (R00390, EC 6.2.1.3). Catalysed by long-chain-fatty-acid---CoA ligase: I9H09_17805.

Modules complete in this genome
beta-Oxidation, acyl-CoA synthesis (M00086)
Fatty acid biosynthesis, elongation (M00083)
